A KEGG organism pathway
Organism: Apis cerana (Asiatic honeybee) (Eukaryotes > Animals > Insects > Hymenoptera)
Genes are placed on KEGG's reference pathway by orthology. The organism may not use every step.

[Reactions]
* Phenylpyruvate <=> L-Phenylalanine. L-Phenylalanine + 2-Oxoglutarate <=> Phenylpyruvate + L-Glutamate (R00694, EC 2.6.1.1, 2.6.1.5). Catalysed by tyrosine aminotransferase: Tat (107999788); aspartate aminotransferase, cytoplasmic: Got1 (107997944); aspartate aminotransferase, mitochondrial: Got2 (108001100).
* 3-(4-Hydroxyphenyl)pyruvate <=> L-Tyrosine. L-Tyrosine + 2-Oxoglutarate <=> 3-(4-Hydroxyphenyl)pyruvate + L-Glutamate (R00734, EC 2.6.1.1, 2.6.1.5). Catalysed by tyrosine aminotransferase: Tat; aspartate aminotransferase, cytoplasmic: Got1; aspartate aminotransferase, mitochondrial: Got2.
* L-Phenylalanine => L-Tyrosine. Tetrahydrobiopterin + L-Phenylalanine + Oxygen <=> Dihydrobiopterin + L-Tyrosine + H2O (R01795, EC 1.14.16.1). Catalysed by phenylalanine-4-hydroxylase: Hn (107994899).

Name of this pathway: Phenylalanine, tyrosine and tryptophan biosynthesis - Apis cerana (Asiatic honeybee)
KEGG pathway acer00400
Class: Metabolism > Amino acid metabolism
